# Traes_5DL_0924913F8 targets (part 2 of 2)

Organism: Triticum aestivum
Source: PlantRegMap

Genes with the motif in their promoter, continued:
Traes_7DS_79E9F82AA, Traes_2BS_5C5698050, Traes_4BL_D92C1DF15, Traes_2BS_762E60A0B, Traes_5AS_43CFD0CB4, Traes_3AS_D38EAB15F, Traes_1BL_3BD29FFFF, Traes_2AS_B096B5D19, Traes_2AS_7538F498F, Traes_3AL_64AD310571, TRAES3BF110100130CFD_g, Traes_6AS_37AC8E636, Traes_7DL_8715EA9EA, Traes_4BS_0307B74B2, Traes_6DS_0AC635A1C, Traes_2BL_DE27FF7DC, Traes_5DS_6796D56D7, Traes_7DL_6766AAE93, TRAES3BF091400350CFD_g, Traes_5BL_F75A6311C, Traes_2BL_F49E62B6E, Traes_2DL_C0A63C56C, Traes_6BL_FBF9DA7CE, Traes_1BL_01F541217, TRAES3BF044200080CFD_g,
Traes_6AL_D76E4743E, Traes_1AL_06BC2ED91, Traes_3B_E1704FEE9, Traes_7BS_E4E1FAA96, Traes_2AL_06AD35739, Traes_7AL_9F2190694, Traes_4AL_F8A81F1BA, Traes_2DL_82E346334, Traes_5BS_80C46D9C4, TRAES3BF073700020CFD_g, Traes_3DL_7CFCC5F00, Traes_6AL_6AA673AB6, Traes_7AL_6BEC325FA, Traes_2DS_F7838BDB7, EPlTAEG00000004137, TRAES3BF113400150CFD_g, Traes_6AS_626A3D38C, Traes_1DS_BAE43269D, Traes_4BL_02A0E48EF, Traes_1AL_680ECC3CB, Traes_5DL_3635C9773, TRAES3BF004500010CFD_g, Traes_3DL_2EC34A349, Traes_7DS_CCFC4F086, Traes_6BS_2125E90F3,
Traes_4DS_B00FF67AB, Traes_7AL_1522CB55B, Traes_7AS_E8E92285C, Traes_6DS_EDBA86116, Traes_5DL_5A1887C5F, Traes_3B_397528BE3, Traes_7BS_8AEBD75EA, Traes_4BS_1353DC700, Traes_5DS_643EDFE5B, Traes_4BS_C5FACEDEA, Traes_2DL_0F0A9C3B9, Traes_3B_E05F12C8A, Traes_3DL_6D98A54F8, Traes_5AL_6FF5E7E6F, Traes_1DL_C26D9AF4F, TRAES3BF101800010CFD_g, TRAES3BF065400070CFD_g, Traes_2DL_8D23EB0D7, Traes_4DL_5760FBC19, Traes_1DL_67B1E7A2D, Traes_5BL_9EF99EDD3, Traes_7BS_81485DF36, EPlTAEG00000003882, Traes_5AL_F525493ED, Traes_5DL_4A322226E,
EPlTAEG00000002140, Traes_4DS_AFB45548E, Traes_2AS_7538F498F1, TRAES3BF278100010CFD_g, Traes_6AL_394EAA793, Traes_5DL_50CF460AF, Traes_4BL_5470DA786, Traes_5DL_BFD22B015, Traes_2AS_3A14BBA07, TRAES3BF111600300CFD_g, Traes_4AL_6BC2A5EB8, Traes_2BL_3B40ADBC3, TRAES3BF024700010CFD_g, TRAES3BF066400010CFD_g, Traes_1AL_0912DED70, Traes_4BL_5BE83382A, Traes_7DS_B8D8503094, Traes_5DS_0F8293B77, Traes_2BL_7F1BCE5A0, Traes_2AS_49F9C2E5D, Traes_1BS_CE1804EB9, Traes_1AL_3E87FA48B, Traes_5BS_79A6D0033, Traes_4AS_627000E19, Traes_2AL_572A80DCF,
Traes_7DS_969DF809C, Traes_2BL_90B7C23BB, EPlTAEG00000006331, Traes_2AS_57C40FD56, Traes_5BS_5F658B940, Traes_2BS_2CA0D331C, Traes_6DS_E6CCD9F0C, Traes_2AL_115DFA3B8, Traes_7AL_2279551BA, Traes_1DL_1E7B1AA3F, Traes_7AL_8C16101E8, Traes_2AS_6F531FBB5, Traes_4AS_2FF2E3CAF, EPlTAEG00000004305, Traes_2DS_DDE572DEC, Traes_5BL_7DAFA4804, Traes_6DS_2D5421B49, TRAES3BF239200010CFD_g, Traes_6DL_F9DC99106, Traes_1AL_F8D00B765, Traes_2DL_F56A1C37C, Traes_4BL_A632599AF, Traes_7DL_409803FAA, Traes_4AL_8952EE772, Traes_5DL_F6A03D74E,
Traes_4DL_E137FFCE8, Traes_4DL_38A330258, Traes_5DL_E09100E9D, Traes_2DS_6C5462160, TRAES3BF158100020CFD_g, TRAES3BF007800030CFD_g, Traes_6DS_25C8DFAC0, Traes_5DL_A998B335B, Traes_5BS_77558D2A3, Traes_4AS_1321D7DA2, Traes_4DS_A980F512E, Traes_2AS_0CDD57B69, TRAES3BF052700070CFD_g, TRAES3BF101100170CFD_g, Traes_6DL_8E776FEBA, Traes_5BL_6C0687D31, TRAES3BF094400030CFD_g, Traes_1AL_09486AD47, Traes_2BS_D0D5371DD, Traes_2AS_5770B959C, Traes_5BS_051E309BD, Traes_3AL_AEE159A42, TRAES3BF063400030CFD_g, Traes_5BS_7525DE8701, Traes_2BL_DA592DD43,
Traes_7DS_D6FD2C178, Traes_7AS_D4F03387A, Traes_2AL_8123ADD82, Traes_6DL_BB23C8EDB, Traes_5DL_432CC0CB0, Traes_4DL_1A16D63C2, Traes_5BL_B0F680C06, Traes_6BS_799C4B012, Traes_3DL_45A076F90, Traes_5BL_3D2A3CDD6, Traes_2DS_4F83E987A, Traes_2BL_1356B2300, Traes_5BS_8D619EADB, TRAES3BF032000210CFD_g, Traes_2BS_7A0BC2C34, TRAES3BF273300090CFD_g, TRAES3BF092100060CFD_g, Traes_5DL_DFE049526, Traes_6AS_64216265C, Traes_5DL_A95A73FFE, Traes_4BS_03EB5D160, Traes_5DL_76071BE38, Traes_5BL_58BAC1B31, Traes_4AS_6EDD5ACF7, Traes_7AL_AF0251049,
Traes_5BL_F2367CE40, Traes_1AL_0E0FA5BF6, Traes_7AS_ADBA71B88, Traes_6AS_4D5775944, Traes_1DL_C8548FFF6, Traes_2AL_21B8BCA9C, Traes_4BL_596FE9C04, Traes_7DL_9DD69850A, Traes_5BL_8BCE2D83D, Traes_2AS_561A56B55, Traes_7DL_EA65A8496, Traes_5AL_44BD0B403, TRAES3BF087100010CFD_g, TRAES3BF044500050CFD_g, TRAES3BF049200010CFD_g, Traes_6DL_A5FDD2415, Traes_2AS_0C3C91D16, Traes_1AL_5B8FF7FE2, Traes_2DL_55A36AA24, Traes_2AL_182B6A1FF, Traes_3AL_FED51E346, Traes_6AL_66FEF95B9, Traes_1BL_3BAB2E95C, Traes_2BS_188C86AC71, Traes_2AS_BF6826BCC,
Traes_6DL_DCE337D09, Traes_3DS_F65670F01, Traes_5DL_4848855FE, Traes_7DL_87A7D324B, Traes_3DS_D81C44189, TRAES3BF040600020CFD_ncg, Traes_7DS_B4DAFB772, Traes_4AL_FF24F9B94, Traes_2DL_0A4B2ED37, Traes_2BL_7B9928790, Traes_2DL_DECB6FBDB, Traes_7BL_AFB3A9477, EPlTAEG00000002460, Traes_3AS_D6334436F, Traes_7AL_976D6E1B9, Traes_3B_3BFB43232, TRAES3BF024100070CFD_g, Traes_2BL_4EB81B1DB, Traes_4DS_FBE061CDD, TRAES3BF075100040CFD_g, Traes_7BS_815DE3EAB, Traes_2AS_8CC6BBF26, Traes_6DS_240EB08D5, Traes_4BS_7840CD323, Traes_7DS_E50749E85,
TRAES3BF019000090CFD_g, Traes_1BS_770A3582E, Traes_1DS_C1D7139D7, Traes_7DL_CBE55F38C, Traes_2BS_AFAD8012F, Traes_4BS_BE77F8640, Traes_5DL_935157A12, Traes_2DS_2D035BAFD, Traes_5BL_803BDFEC8, Traes_1AS_E59F412BC, Traes_2BL_3A3353970, Traes_7DL_CDAF10F3C, Traes_2AL_606274E98, Traes_6DS_7469142ED, Traes_1DS_2D5F6035E, Traes_6AS_2F376689A, Traes_1AS_F9C024A5D, Traes_7BS_E4E44F1371, EPlTAEG00000001107, Traes_2BL_96F12BAE2, Traes_7BS_BBAAFD6EB, Traes_1DL_408212577, TRAES3BF009500100CFD_g, Traes_7DS_952325CE0, Traes_7DL_57233932C,
Traes_6DL_69C31FA81, Traes_2AL_BE05B34FF, TRAES3BF117800030CFD_g, Traes_6AS_83E961A10, Traes_1BL_6F4AB886C, TRAES3BF091400240CFD_g, Traes_2AS_5A8A369CB, Traes_6AL_08FB81F3E, Traes_1BL_263DE6AA9, Traes_7DS_B8D8503092, TRAES3BF103100010CFD_g, Traes_6DS_066F7755D, Traes_2BL_1C9C425E7, Traes_3AS_F430E3873, TRAES3BF008500080CFD_g, Traes_4DL_52AF56EFE, Traes_4DS_2337DF298, Traes_6AL_69AEDA2BE, Traes_4BS_4248F8A2B, Traes_5BL_9A25C13B9, Traes_5DL_7902F751D, Traes_1AL_9938EEEDC, Traes_3DS_A6BAFB6D2, TRAES3BF015500100CFD_g, Traes_5BL_2136D403E,
Traes_1AL_FB35B3FDC, Traes_5BS_1C712959E, Traes_4DS_D522A4EC1, Traes_3DS_0AC8B11E2, Traes_5BL_CB673B549, Traes_2AL_510845650, Traes_7DS_9694B565F, Traes_5DL_202C5B429, Traes_2BS_D583D1FD6, Traes_6AS_5F0F9C287, Traes_6AL_1DC152BCD, Traes_5DL_97547185D, TRAES3BF012700050CFD_g, Traes_6DL_3C4BCCB92, Traes_7DL_4B6FAFD6B, Traes_4DL_B21B78908, Traes_2AL_747B94B2A, Traes_4AS_167FECEB8, Traes_2AL_673CA8FB2, Traes_7AL_36454256C, Traes_5DL_FB15FCC3C, Traes_2BL_5191CFAEC, Traes_4BS_626302BD2, Traes_6DS_1B55E0233, Traes_3DL_D98A1BBBC,
Traes_1DS_667880CEB, TRAES3BF033600050CFD_g, Traes_2BL_A61DD929F, Traes_2AL_CF5B0260E, Traes_6DL_2A2639AF5, Traes_2AS_486F63CD2, TRAES3BF007300570CFD_g, TRAES3BF061100170CFD_g, Traes_6BS_562BA5C37, Traes_5DS_583E86F7B, Traes_2AS_287F90436, Traes_5DL_35E6E680B, Traes_5DL_CCD3729E1, Traes_4AL_3899878EE, Traes_6BL_F24527DB6, Traes_2DS_B03B29709, Traes_6DL_1EAC290E0, Traes_2BS_6D379DF0C, Traes_2AL_0D94C5A8D, EPlTAEG00000004553, Traes_1BS_9B4425943, Traes_7DL_62ED0C2D9, Traes_4DS_F6E96CBC6, Traes_5BL_C1D6B6B74, Traes_6AS_61729BC43,
Traes_5DS_2231614CA, Traes_6AL_1CFBCA031, Traes_2BS_E72B528FC, Traes_1DL_69A3337DA, Traes_5BL_2F24A84B0, Traes_7DL_163B51EB0, Traes_5AL_A18D6C0CE, Traes_7AL_FD03D8A1D, Traes_4BL_E4F29BBBC, Traes_4BL_3815E449F, Traes_5DL_7E2053226, Traes_3AS_DE4429DE1, TRAES3BF042200020CFD_g, Traes_5AL_67F3722AA, TRAES3BF089000150CFD_g, Traes_1AS_898DFB661, Traes_1AL_C551D78E5, Traes_1BS_467F4B4C8, Traes_2BL_4DE8A07B7, EPlTAEG00000004208, Traes_2AL_8E2F44BE6, Traes_1BL_DB8B42F00, Traes_2BS_DF4ACC801, Traes_2BS_9C5982D89, Traes_5DS_86FCD416C,
TRAES3BF042800010CFD_g, TRAES3BF265800020CFD_g, Traes_2DL_527E6E688, Traes_6AS_E5254BC5B, Traes_5BS_3A20A1D8B, TRAES3BF113400190CFD_g, Traes_5DL_3C9B69EA2, TRAES3BF130100040CFD_g, Traes_5DL_C746E1CEC, Traes_2AS_5691D2F86, Traes_2BL_DADAA7CC0, Traes_6AS_E0F13EA38, TRAES3BF061400020CFD_g, Traes_6DL_18FD1D21F, TRAES3BF040600010CFD_ncg, Traes_2AL_A73974065, Traes_5DL_24B910506, Traes_2AS_F18C084C7, Traes_2AS_B61433E58, Traes_5BL_2C60CECF9, Traes_5BL_3DB4E3A36, TRAES3BF084200010CFD_g, Traes_2DL_F6DE8BE15, TRAES3BF087300010CFD_g, Traes_5AL_F0ED0FA39,
TRAES3BF070800060CFD_g, Traes_1BS_5B8E6EC13, Traes_6AS_0DED4DD5A, Traes_4BS_AB03F02E7, Traes_4DL_18C8E4E5F, Traes_6DS_82E1E85A4, Traes_5DL_5E1EF029C, EPlTAEG00000008105, Traes_4AS_508327B36, TRAES3BF090100010CFD_g, Traes_7DL_9A62482FA, Traes_1AL_CC827E5C6, Traes_5DS_3D05CCD96, Traes_3AL_7F6DCF073, Traes_2AL_BBDD0B4E8, Traes_7DS_6DCCD45B2, Traes_4AS_D13EBCE43, Traes_2BL_4611C1667, Traes_4BL_FF2CBEF72, Traes_5DL_9E028D04A, TRAES3BF081500010CFD_g, Traes_4BL_701AFFB1C, Traes_1DS_3FED9FC1C, Traes_5BL_FCE7DD172, Traes_4AS_D4EDEAF05,
Traes_2AS_28CFE9EB7, Traes_2DL_5E0E44CA3, Traes_7AS_4951CD873, Traes_6BS_428744205, TRAES3BF090800030CFD_g, Traes_4BS_15214E5A9, Traes_7DS_806E0D4FD, Traes_7AL_D92BCA15C, Traes_5BL_5800E364B, Traes_5DL_ED19AA81E, Traes_5DL_6841A51D8, Traes_7DS_7F0B548D5, Traes_4DL_5633C0561, Traes_1BL_03F2E22CB, Traes_2AS_76163A005, Traes_5AS_A370E69CB, Traes_1AL_324C5C146, TRAES3BF047400010CFD_g, Traes_6AS_2BE75B8ED, Traes_7DS_CC1B47317, Traes_6DL_C37F8901F, Traes_2DL_FFB73A9AD, Traes_3B_84173F0FA, Traes_6AS_703E0C392, Traes_6AS_9294B8A02,
Traes_1DL_5A078CBF3, Traes_1AL_0962CB678, Traes_2BL_8FD7C557B, Traes_3AS_B1855500F, TRAES3BF271800030CFD_g, Traes_4DL_DA70DBAFC, Traes_2DS_CC0A98FBC, Traes_4DS_AB3BBF540, Traes_5BL_4BCE2DBEF, Traes_6AL_1FA678952, Traes_5DL_B41DA6307, Traes_7AS_884E046B9, Traes_4AL_DB968247F, Traes_5BL_60D5FEFA9, Traes_7AS_643102EBE, Traes_5BS_585ED2003, Traes_4DS_1BF774332, Traes_4BL_D2BEA94FF, Traes_6BL_AE1972933, Traes_2DL_4D260CDD4, TRAES3BF045500350CFD_g, Traes_4AS_920304346, Traes_1BS_5ACFA11B3, Traes_5DS_9F4A5AE9F, Traes_5AS_696D14D3D,
Traes_2AL_1AD2DDF83, Traes_2AS_D3CF7257B, EPlTAEG00000005584, Traes_5BL_C0CF6A069, TRAES3BF034600070CFD_g, Traes_6DL_F1E787360, Traes_2DL_5FE860D5F, TRAES3BF079100030CFD_g, Traes_5DS_0357783F4, TRAES3BF102200070CFD_g, TRAES3BF033000050CFD_g, Traes_2BL_DA6EFC2ED, Traes_3B_7F4348FC3, Traes_3AL_34865D5E1, TRAES3BF057900010CFD_TG, Traes_4BS_57F165BB1, Traes_3AL_63705349E, Traes_1DL_7EC0CAEE5, Traes_5BL_1292E81B3, Traes_1DL_B63CADDCD, Traes_6BS_4CCAF39B9, Traes_2BS_DDF26C784, TRAES3BF062200020CFD_g, Traes_5AL_80878209A, Traes_7DS_B010D4D1E,
Traes_5BL_C10835A41, Traes_6DL_4D9A5C511, Traes_2BL_F94930AFD, Traes_4AS_1A74C1A12, TRAES3BF016200180CFD_g, Traes_5BS_64122E80D, Traes_1DL_5FF5704D9, Traes_6DS_EA5E8D85F, Traes_6DL_65F7E09D2, Traes_2BL_3198833F4, TRAES3BF154000010CFD_g, Traes_2BL_C3EE966D4, Traes_4AL_2F2190057, Traes_7DL_A022A3635, Traes_2BL_31BA4BD04, Traes_7DL_B162F857F, Traes_7AS_012456226, Traes_5DL_BA62E6F06, Traes_4DS_7868A8C2E, Traes_4BL_2DC69E686, Traes_2AL_099EF44B3, Traes_2AL_B5D34177E, Traes_7AL_01C8BD51A, Traes_6AS_712D46544, Traes_1BL_D902EC1E6,
Traes_4BS_DF0E51C30, Traes_5BS_F56E72D93, Traes_7AL_233FD66F1, Traes_1DL_37B9C1613, Traes_4BS_2C8D59BE2, Traes_6BL_406F694C9, Traes_7BS_0E8517160, Traes_7AS_4C254E892, EPlTAEG00000002752, Traes_4BS_E367B8791, TRAES3BF037400010CFD_g, TRAES3BF093700090CFD_g, EPlTAEG00000001411, Traes_2DS_0DF5B5D76, Traes_7DL_83767DD94, TRAES3BF035900220CFD_g, TRAES3BF032500040CFD_g, Traes_2AS_5D4814B59, Traes_6AS_39971C41C1, Traes_5BL_AA9CE8468, Traes_5BL_06774BCC2, Traes_2AS_D1AB1927F1, Traes_6AS_F061F607E, Traes_5DL_0A52687C6, TRAES3BF035900150CFD_g,
Traes_1AL_A49BE4BBE, Traes_5BS_2DB94D0A6, Traes_2DL_25ECA9D57, Traes_6DS_893F318A9, Traes_6AL_4ACB2738B, TRAES3BF175800010CFD_g, TRAES3BF144700080CFD_g, Traes_3DL_1825C1F9E, Traes_2BL_D80441793, Traes_6DS_2BBEF8CF4, TRAES3BF128500020CFD_g, Traes_7AL_4E53A141E, Traes_2AS_620B821281, Traes_6DL_E59759928, Traes_2DS_F7937B2AC, Traes_2DL_0B5887E7B, TRAES3BF090900050CFD_g, Traes_4AL_71E0C196D, Traes_2BL_690728F61, Traes_5BL_3CF239564, Traes_5BL_2EB1160BA, Traes_5DS_ACCEDB695, TRAES3BF061700040CFD_g, Traes_4AS_4910E9FC01, Traes_4AL_F0194B6CB,
Traes_2DS_508DC9C66, Traes_1DL_264049256, Traes_6DS_545F22307, Traes_2DS_73D197461, Traes_5AL_F55E09494, Traes_1BS_B6D704FD0, Traes_5BL_7EBF3175A, TRAES3BF074300020CFD_g, Traes_7DL_D350B7C25, Traes_2BL_14A4DD6F8, Traes_6AL_AA3B81A531, Traes_1DL_5F2B1C36A, Traes_5DS_7EA171D66, Traes_7DS_FEB82EBA4, Traes_4BS_260FE6F1B, Traes_1BL_F09BA4B6F, Traes_5DL_3FE69E650, EPlTAEG00000001555, Traes_7AL_50EA0D765, Traes_5BL_D246200F4, Traes_2DS_7736A27EC, Traes_4DS_B3F692AFC, Traes_5BL_10BAF25351, Traes_6AS_352D9F73D, Traes_6BL_AE9295107,
Traes_6AS_40CB93E9A, Traes_6AL_710BC3192, Traes_2BL_C1DE13045, Traes_1BL_F0910CE9A, Traes_5AS_33A8004A5, TRAES3BF032700160CFD_g, Traes_2BL_1B308B364, Traes_5DL_8AF4803AF, Traes_5BL_E319AAB91, Traes_7BS_F7433ACA4, Traes_2BS_0083D53CA, Traes_6BS_678D90F4F, Traes_4AS_EC3ECC462, Traes_2BL_E794977A3, Traes_4BL_BF6E8B5D6, Traes_2BL_ECB252D5A, Traes_3AS_51B04A5B3, TRAES3BF011900010CFD_g, Traes_4DS_093697936, Traes_4BS_6184326E2, Traes_3AL_F623F588A, Traes_1DL_19B4BD837, TRAES3BF123200020CFD_g, Traes_4AS_CDB8C10B9, Traes_4DS_7A697A21D,
TRAES3BF139100010CFD_g, Traes_2DL_7FCE012A2, Traes_4BS_59D17E23D, Traes_6AS_9C1448815, Traes_6AL_1DAFF2711, Traes_4DL_BAE07F1A8, Traes_2DL_9C4648F53, Traes_2BL_AAE4048B6, Traes_5BS_19E54A2E0, Traes_6AL_857D5AAEB, Traes_2DS_FE62DB7F5, Traes_7AS_BD633B175, Traes_7AL_29E23CE83, Traes_1AL_D46291CE2, Traes_5DL_6440C007A, Traes_7AS_67141D539, TRAES3BF020300020CFD_g, Traes_2DS_584DADDB5, Traes_2AL_649FEA75C, TRAES3BF060200010CFD_g, Traes_5DS_1C59A87C0, Traes_5DS_98583EE65, Traes_4BL_2AC3F6224, Traes_4DS_BA92132AD, Traes_4AL_A1480F9DF,
Traes_2DS_61B920833, TRAES3BF033700010CFD_g, Traes_7DS_95583CEA0, Traes_4AL_B9E73D52C, Traes_7BL_1AB53A2AF, Traes_1DS_44680DEBE, Traes_6DL_4B9D3404C, Traes_2DS_6CD8340F8, Traes_2DL_A591AC867, Traes_6AL_59221E786, Traes_4BL_FE82E5C44, Traes_2DL_9621C9732, Traes_2AS_7202DCB01, Traes_5BS_59FF95A89, Traes_4BS_D76662C0D, Traes_3AL_2240B0C5F, Traes_7AL_37251CE8A, Traes_1AL_C29C8421C, Traes_7AS_58A3F9BE8, Traes_7DL_33193C0C6, TRAES3BF052400030CFD_g, Traes_3AL_470944AB7, Traes_5BL_B76D7FAC6, Traes_4AL_6038F6618, Traes_1DS_A0C1EC8FF,
Traes_5BS_AF63E8E5C, Traes_5BL_BF74C88F7, Traes_5BL_66FC7FAF1, Traes_4DL_1501A18E2, TRAES3BF030400010CFD_g, Traes_6BL_68945C40C, Traes_6AL_C69C4B612, Traes_5BL_FF1CDA020, Traes_5BL_CC443DA6C, Traes_4BS_3EC632081, Traes_1AS_45B444350, Traes_5AL_379A06E3E, Traes_7AS_714D2116D, Traes_4BS_CAB49F977, TRAES3BF024100060CFD_g, Traes_2BL_3DA258017, Traes_4DS_374EC7E93, Traes_5AL_4588BD7B6, Traes_5DL_7F92C0CB9, EPlTAEG00000008101, Traes_6AL_4775D09661, Traes_5DS_900AE89AC, Traes_5AL_B17E46F87, Traes_2AS_6B87503C9, Traes_6AL_4C16A8749,
Traes_7DL_B0EA9E3F4, Traes_2BS_F3081C551, Traes_3AS_164B9E11F, TRAES3BF039400110CFD_g, Traes_4AL_161D3D25E, Traes_2AL_2DF28AD3D, Traes_2AS_04CAF5838, Traes_1BS_388868A7B, EPlTAEG00000000508, Traes_2AL_07027B0EC, TRAES3BF008600010CFD_g, Traes_4AL_4296DBA40, Traes_2AL_D61BF05B5, TRAES3BF173900080CFD_g, TRAES3BF020300060CFD_g, EPlTAEG00000001505, Traes_2BL_22E278C83, Traes_4DS_D5B5996CF, Traes_2DL_027511B9F, Traes_2AL_30BE9A333, Traes_3B_35DB6255D, Traes_7AS_7DC2551CA, Traes_2AL_FA28A652B, Traes_7AS_87D068627, Traes_2AS_447395A66,
EPlTAEG00000001653, TRAES3BF110900030CFD_g, TRAES3BF056700020CFD_g, TRAES3BF050800360CFD_g, Traes_6DS_72B4D1248, Traes_1BS_03C331F79, Traes_1AS_67B2BC624, Traes_5DS_846C78092, Traes_4BL_42305EC28, Traes_1BL_9B5FE2F9C, Traes_2BS_B683C0931, Traes_5DL_E3338CFE1
